# Pathogenic Escherichia coli infection - Atlantibacter hermannii
KEGG pathway ahn05130
Organism: Atlantibacter hermannii (Prokaryotes > Bacteria > Enterobacteria > Atlantibacter)
Genes are placed on KEGG's reference pathway by orthology. The organism may not use every step.
Class: Human Diseases > Infectious disease: bacterial

[Genes]
- gapA_1 (NCTC12129_02251): glyceraldehyde 3-phosphate dehydrogenase A [K00134; EC 1.2.1.12]
